EMBL GEMs Methylobacillus rhizosphaerae Ca 68: Carbohydrates and related molecules
Organism: Methylobacillus rhizosphaerae Ca 68
4 reactions.
The model file names no subsystems; reactions are grouped by the subsystem or pathway that their identifiers have in BiGG, VMH, KEGG or MetaCyc, so a group may be only a fragment of its pathway.

1. Aldehyde dehydrogenase  aminoacetaldehyde  NAD
   H2O + NAD+ + Aminoacetaldehyde → Glycine + H+ + NADH  (cytosol)

2. Aldehyde dehydrogenase  hexanal  NAD, EC 1.2.1.3, 1.2.1.36, 1.2.1.48
   H2O + NAD+ + Hexanal → 2 H+ + Hexanoate (n-C6:0) + NADH  (cytosol)

3. Methyl cis aconitase
   2-Methylcitrate ⇌ Methylisocitrate  (cytosol)

4. B phosphoglucomutase, EC 5.4.2.6
   Beta D glucose 6 phosphate ⇌ Beta D Glucose 1 phosphate  (cytosol)